ER to Golgi Anterograde Transport

Organism: Canis familiaris
Source: Reactome R-CFA-199977; GO: endoplasmic reticulum to Golgi vesicle-mediated transport (GO:0006888)

Inferred computationally, by protein orthology, from the curated human pathway; names of forms and residue numbers follow that pathway's proteins.

PMID: 11252894

Parent pathway: Transport to the Golgi and subsequent modification; Membrane Trafficking
Sub-pathways:
- COPII-mediated vesicle transport
- Cargo concentration in the ER
- COPI-mediated anterograde transport

Participating genes (sub-pathways included) (124): A0A8I3NKE3, A0A8I3PZN5, A0A8I3S0P8, ACTR10, ACTR1A, ANK1, ANKRD28, ARCN1, AREG, ARF1, ARF3, ARF4, ARF5, ARFGAP1, ARFGAP2, ARFGAP3, BET1, BET1L, CD55, CD59, CNIH1, CNIH2, CNIH3, COG1, COG2, COG3, COG4, COG5, COG6, COG7, COG8, COPA, COPB1, COPB2, COPE, COPG1, COPG2, COPZ2, CSNK1D, CTSC, CTSZ, DCTN1, DCTN3, DCTN4, DCTN5, DCTN6, DYNC1H1, DYNC1I1, DYNC1I2, DYNC1LI1, DYNC1LI2, DYNLL1, DYNLL2, F5, FOLR1, GBF1, GOLGA2, GOLGB1, GORASP1, GOSR1, GOSR2, GRIA1, INS, KDELR1, KDELR2, KDELR3, LMAN1, LMAN1L, LMAN2L, LOC119876190, LOC119877429, MCFD2, MIA2, NAPA, NAPB, NAPG, NSF, PPP6C, PPP6R1, PPP6R3, PREB, RAB1A, SCFD1, SEC13, SEC16A, SEC16B, SEC22A, SEC22C, SEC23A, SEC23IP, SEC24A, SEC24B, SEC24C, SEC24D, SEC31A, SEC31B, SERPINA1, SPTA1, SPTAN1, SPTB, SPTBN1, SPTBN2, SPTBN5, STX17, STX5, TBC1D20, TFG, TGFA, TMED10, TMED2, TMED3, TMED7, TMED9, TMEM115, TRAPPC1, TRAPPC10, TRAPPC2, TRAPPC2L, TRAPPC3, TRAPPC6A, TRAPPC6B, TRAPPC9, USO1, YKT6